One subsystem of 16bestgem Nannochloropsis gaditana, a genome-scale metabolic model of Microchloropsis gaditana: 5 reactions and 35 genes.

reaction | equation | compartment | EC | gene rule | PMID
fructose-bisphosphate aldolase | β-D-fructofuranose 1,6-bisphosphate <-> D-glyceraldehyde 3-phosphate + glycerone phosphate | cytosol | - | (Naga_100154g7 and Naga_100119g3 and Naga_100049g16) or (Naga_100223g4) or (Naga_100052g15) or (Naga_100029g33) or (Naga_100241g5) or (Naga_100154g7) or (Naga_100002g41) or (Naga_100119g3 and Naga_100049g16) or (Naga_100008g57) or (Naga_100119g3) or (Naga_100049g16) or (Naga_100060g22) | -
D-Glyceraldehyde-3-phosphate:NAD+ oxidoreductase(phosphorylating) | D-glyceraldehyde 3-phosphate + phosphate + NAD+ <-> H+ + 3-phospho-D-glyceroyl phosphate + NADH | cytosol | - | (Naga_100009g61) or (Naga_100257g1) or (Naga_100081g16) or (Naga_100081g17) or (Naga_100011g1 and Naga_103287g1) or (Naga_100001g84) or (Naga_100001g58) | -
phosphoglycerate kinase | 3-phospho-D-glycerate + ATP <-> 3-phospho-D-glyceroyl phosphate + ADP | cytosol | - | (Naga_100410g3) or (Naga_100064g4) or (Naga_100172g8) or (Naga_100002g34) or (Naga_100313g7) or (Naga_100014g18) or (Naga_100002g56) | -
fructose- -bisphosphatase | β-D-fructofuranose 1,6-bisphosphate + H2O -> β-D-fructofuranose 6-phosphate + phosphate | cytosol | - | (Naga_100005g28) or (Naga_100011g32) or (Naga_100005g122) or (Naga_100030g36) or (Naga_100049g1) or (Naga_100113g25) or (Naga_102887g1) or (Naga_101891g1) | -
glucose-6-phosphate isomerase | α-D-glucose 6-phosphate <-> β-D-fructofuranose 6-phosphate | cytosol | - | (Naga_100003g157) or (Naga_100305g6) or (Naga_100003g157 and Naga_100305g6) | -

Genes: Naga_100154g7, Naga_100119g3, Naga_100049g16, Naga_100223g4, Naga_100052g15, Naga_100029g33, Naga_100241g5, Naga_100002g41, Naga_100008g57, Naga_100060g22, Naga_100005g28, Naga_100011g32, Naga_100005g122, Naga_100030g36, Naga_100049g1, Naga_100113g25, Naga_102887g1, Naga_101891g1, Naga_100009g61, Naga_100257g1, Naga_100081g16, Naga_100081g17, Naga_100011g1, Naga_103287g1, Naga_100001g84, Naga_100001g58, Naga_100003g157, Naga_100305g6, Naga_100410g3, Naga_100064g4, Naga_100172g8, Naga_100002g34, Naga_100313g7, Naga_100014g18, Naga_100002g56

Subsystem: sucrose biosynthesis I (from photosynthesis)